# RNA degradation - Trametes versicolor
KEGG pathway tvs03018
Organism: Trametes versicolor (Eukaryotes > Fungi > Basidiomycetes > Agaricomycetes)
The steps and any description are KEGG's general ones. This genome's genes are matched to them by orthology.
Only part of this genome's gene assignments is listed here.
Class: Genetic Information Processing > Folding, sorting and degradation

The correct processing, quality control and turnover of cellular RNA molecules are critical to many aspects in the expression of genetic information. In eukaryotes, two major pathways of mRNA decay exist and both pathways are initiated by poly(A) shortening of the mRNA. In the 5' to 3' pathway, this is followed by decapping which then permits the 5' to 3' exonucleolytic degradation of transcripts. In the 3' to 5' pathway, the exosome, a large multisubunit complex, plays a key role. The exosome exists in archaeal cells, too. In bacteria, endoribonuclease E, a key enzyme involved in RNA decay and processing, organizes a protein complex called degradosome. RNase E or R interacts with the phosphate-dependent exoribonuclease polynucleotide phosphorylase, DEAD-box helicases, and additional factors in the RNA-degrading complex.

Genes:
TRAVEDRAFT_29629: 6-phosphofructokinase 1 [K00850; EC 2.7.1.11]
TRAVEDRAFT_54983: phosphopyruvate hydratase [K01689; EC 4.2.1.11]
TRAVEDRAFT_173663: heat shock protein [K04043]
TRAVEDRAFT_61252: chaperonin GroL [K04077; EC 5.6.1.7]
TRAVEDRAFT_28276: CCR4-NOT core ubiquitin-protein ligase subunit MOT2 [K10643; EC 2.3.2.27]
TRAVEDRAFT_164344: mRNA transport regulator 3 [K12587]
TRAVEDRAFT_147720: exosome nuclease subunit RRP6 [K12591; EC 3.1.13.-]
TRAVEDRAFT_63183: uncharacterized protein [K12597]
TRAVEDRAFT_30391: WD repeat-containing protein 61 [K12602]
TRAVEDRAFT_74021: DEAD-domain-containing protein [K12614; EC 5.6.2.7]
TRAVEDRAFT_136559: polyadenylate binding protein [K13126]
